One subsystem of EMBL GEMs Bacillus weihaiensis Alg07, a genome-scale metabolic model of Bacillus weihaiensis Alg07: 13 reactions and 7 genes.
The model file names no subsystems; reactions are grouped by the subsystem or pathway that their identifiers have in BiGG, VMH, KEGG or MetaCyc, so a group may be only a fragment of its pathway.

1. Murein D,D-endopeptidase (murein5px4p) (periplasm)
   H2O + Two disacharide linked murein units, pentapeptide crosslinked tetrapeptide (A2pm->D-ala) (middle of chain) → Two linked disacharide pentapeptide and tetrapeptide murein units (uncrosslinked, middle of chain)  (periplasm)
   Genes: WP_072579606.1

2. Murein D,D-endopeptidase (murein4px4px4p) (periplasm)
   H2O + Three disacharide linked murein units (tetrapeptide crosslinked tetrapeptide (A2pm->D-ala) & tetrapeptide corsslinked tetrapeptide (A2pm->D-ala)) (middle of chain) → Three disacharide linked murein units (tetrapeptide crosslinked tetrapeptide (A2pm->D-ala), one uncrosslinked tetrapaptide) (middle of chain)  (periplasm)
   Genes: WP_072579606.1

3. Murein lytic transglycosylase (murein4px4p4p) (periplasm)
   Three disacharide linked murein units (tetrapeptide crosslinked tetrapeptide (A2pm->D-ala), one uncrosslinked tetrapaptide) (middle of chain) → N-Acetyl-D-glucosamine(anhydrous)N-Acetylmuramyl-tetrapeptide + Two disacharide linked murein units, tetrapeptide corsslinked tetrapeptide (A2pm->D-ala) (middle of chain)  (periplasm)
   Genes: WP_072581912.1 or WP_083584259.1

4. N-Acetyl-D-glucosamine(anhydrous)N-Acetylmuramyl-tetrapeptide amidase (periplasm)
   N-Acetyl-D-glucosamine(anhydrous)N-Acetylmuramyl-tetrapeptide + H2O → L-alanine-D-glutamate-meso-2,6-diaminoheptanedioate-D-alanine + N-Acetyl-D-glucosamine(anhydrous)N-Acetylmuramic acid  (periplasm)
   Genes: WP_072579478.1

5. Tetrapeptide L,D-carboxypeptidase (periplasm)
   L-alanine-D-glutamate-meso-2,6-diaminoheptanedioate-D-alanine + H2O → L-alanine-D-glutamate-meso-2,6-diaminoheptanedioate + D-Alanine  (periplasm)

6. N-Acetyl-D-glucosamine(anhydrous)N-Acetylmuramyl-tetrapeptide L,D-carboxypeptidase (periplasmic)
   N-Acetyl-D-glucosamine(anhydrous)N-Acetylmuramyl-tetrapeptide + H2O → D-Alanine + N-Acetyl-D-glucosamine(anhydrous)N-Acetylmuramyl-tripeptide  (periplasm)

7. N-Acetyl-D-glucosamine(anhydrous)N-Acetylmuramyl-tripeptide amidase (periplasm)
   N-Acetyl-D-glucosamine(anhydrous)N-Acetylmuramyl-tripeptide + H2O → L-alanine-D-glutamate-meso-2,6-diaminoheptanedioate + N-Acetyl-D-glucosamine(anhydrous)N-Acetylmuramic acid  (periplasm)
   Genes: WP_072579478.1

8. Murein D,D-endopeptidase (murein4px4p) (periplasm)
   H2O + Two disacharide linked murein units, tetrapeptide corsslinked tetrapeptide (A2pm->D-ala) (middle of chain) → Two linked disacharide tetrapeptide murein units (uncrosslinked, middle of chain)  (periplasm)
   Genes: WP_072579606.1

9. Murein lytic transglycosylase (murein4p4p) (periplasm)
   Two linked disacharide tetrapeptide murein units (uncrosslinked, middle of chain) → 2 N-Acetyl-D-glucosamine(anhydrous)N-Acetylmuramyl-tetrapeptide  (periplasm)
   Genes: WP_072581912.1 or WP_083584259.1

10. Murein L,D-endopeptidase (murein3px3p) (periplasm)
   H2O + Two disacharide linked murein units, tripeptide crosslinked tripeptide (A2pm->A2pm) (middle of chain) → Two linked disacharide tripeptide murein units (uncrosslinked, middle of chain)  (periplasm)
   Genes: WP_072578870.1 or WP_072580002.1 or WP_072581970.1

11. Murein lytic transglycosylase (murein3p3p) (periplasm)
   Two linked disacharide tripeptide murein units (uncrosslinked, middle of chain) → 2 N-Acetyl-D-glucosamine(anhydrous)N-Acetylmuramyl-tripeptide  (periplasm)
   Genes: WP_072581912.1 or WP_083584259.1

12. Murein L,D-endopeptidase (murein5px3p) (periplasm)
   H2O + Two disacharide linked murein units, pentapeptide corsslinked tripeptide (A2pm->A2pm) (middle of chain) → Two linked disacharide pentapeptide and tripeptide murein units (uncrosslinked, middle of chain)  (periplasm)
   Genes: WP_072578870.1 or WP_072580002.1 or WP_072581970.1

13. Murein lytic transglycosylase (murein4p3p) (periplasm)
   Two linked disacharide tetrapeptide and tripeptide murein units (uncrosslinked, middle of chain) → N-Acetyl-D-glucosamine(anhydrous)N-Acetylmuramyl-tripeptide + N-Acetyl-D-glucosamine(anhydrous)N-Acetylmuramyl-tetrapeptide  (periplasm)
   Genes: WP_072581912.1 or WP_083584259.1

Subsystem: Murein Recycling